Protein biosynthesis > ribosome biogenesis > large ribosomal subunit (LSU) > LSU processome > 60S ribosomal subunit cytoplasmic maturation
Lupinus albus, MapMan bin assignment (PLAZA 5.0)

Identifier: 17.1.2.2.3
Parent bin: Protein biosynthesis > ribosome biogenesis > large ribosomal subunit (LSU) > LSU processome
Child terms with annotated genes: Protein biosynthesis > ribosome biogenesis > large ribosomal subunit (LSU) > LSU processome > 60S ribosomal subunit cytoplasmic maturation > ribosome assembly GTPase (LSG1) (2); Protein biosynthesis > ribosome biogenesis > large ribosomal subunit (LSU) > LSU processome > 60S ribosomal subunit cytoplasmic maturation > maturation factor (REIL) (2); Protein biosynthesis > ribosome biogenesis > large ribosomal subunit (LSU) > LSU processome > 60S ribosomal subunit cytoplasmic maturation > maturation factor (NSA2) (2); Protein biosynthesis > ribosome biogenesis > large ribosomal subunit (LSU) > LSU processome > 60S ribosomal subunit cytoplasmic maturation > elongation-factor-like regulatory GTPase (Efl1) (1); Protein biosynthesis > ribosome biogenesis > large ribosomal subunit (LSU) > LSU processome > 60S ribosomal subunit cytoplasmic maturation > maturation factor (Sdo1) (2); Protein biosynthesis > ribosome biogenesis > large ribosomal subunit (LSU) > LSU processome > 60S ribosomal subunit cytoplasmic maturation > maturation factor (OLI2) (2); Protein biosynthesis > ribosome biogenesis > large ribosomal subunit (LSU) > LSU processome > 60S ribosomal subunit cytoplasmic maturation > maturation factor (GDP1) (1); Protein biosynthesis > ribosome biogenesis > large ribosomal subunit (LSU) > LSU processome > 60S ribosomal subunit cytoplasmic maturation > ribosome assembly factor (eIF6) (3)

Protein biosynthesis > ribosome biogenesis > large ribosomal subunit (LSU) > LSU processome > 60S ribosomal subunit cytoplasmic maturation > ribosome assembly GTPase (LSG1) (2):
- Lalb_Chr03g0028461
- Lalb_Chr19g0136211

Protein biosynthesis > ribosome biogenesis > large ribosomal subunit (LSU) > LSU processome > 60S ribosomal subunit cytoplasmic maturation > maturation factor (REIL) (2):
- Lalb_Chr24g0402471
- Lalb_Chr14g0362261

Protein biosynthesis > ribosome biogenesis > large ribosomal subunit (LSU) > LSU processome > 60S ribosomal subunit cytoplasmic maturation > maturation factor (NSA2) (2):
- Lalb_Chr02g0144091
- Lalb_Chr11g0067891

Protein biosynthesis > ribosome biogenesis > large ribosomal subunit (LSU) > LSU processome > 60S ribosomal subunit cytoplasmic maturation > elongation-factor-like regulatory GTPase (Efl1) (1):
Lalb_Chr11g0073081

Protein biosynthesis > ribosome biogenesis > large ribosomal subunit (LSU) > LSU processome > 60S ribosomal subunit cytoplasmic maturation > maturation factor (Sdo1) (2):
- Lalb_Chr21g0311851
- Lalb_Chr02g0149921

Protein biosynthesis > ribosome biogenesis > large ribosomal subunit (LSU) > LSU processome > 60S ribosomal subunit cytoplasmic maturation > maturation factor (OLI2) (2):
- Lalb_Chr15g0082251
- Lalb_Chr20g0114091

Protein biosynthesis > ribosome biogenesis > large ribosomal subunit (LSU) > LSU processome > 60S ribosomal subunit cytoplasmic maturation > maturation factor (GDP1) (1):
Lalb_Chr05g0224491

Protein biosynthesis > ribosome biogenesis > large ribosomal subunit (LSU) > LSU processome > 60S ribosomal subunit cytoplasmic maturation > ribosome assembly factor (eIF6) (3):
Lalb_Chr03g0033401, Lalb_Chr02g0149741, Lalb_Chr21g0311751
